A KEGG organism pathway
Organism: Scomber scombrus (Atlantic mackerel) (Eukaryotes > Animals > Fishes > other Teleostei)
The steps and any description are KEGG's general ones. This genome's genes are matched to them by orthology.

[Reaction sequence 1]
1. [Protein]-L-serine => (Xyl)1 (Ser)1. UDP-D-xylose + [Protein]-L-serine <=> UDP + G00154 (R05925, EC 2.4.2.26). Catalysed by protein xylosyltransferase: xylt1 (133994020), 133999053, xylt2 (133999864).
2. (Xyl)1 (Ser)1 => (Gal)1 (Xyl)1 (Ser)1. UDP-D-galactose + G00154 <=> UDP + G00155 (R05926, EC 2.4.1.133). Catalysed by xylosylprotein 4-beta-galactosyltransferase: b4galt7 (133985978).
3. (Gal)1 (Xyl)1 (Ser)1 => (Gal)2 (Xyl)1 (Ser)1. UDP-D-galactose + G00155 <=> UDP + G00156 (R05927, EC 2.4.1.134). Catalysed by galactosylxylosylprotein 3-beta-galactosyltransferase: b3galt6 (133977728).
4. (Gal)2 (Xyl)1 (Ser)1 => (Gal)2 (GlcA)1 (Xyl)1 (Ser)1. UDP-D-glucuronate + G00156 <=> UDP + G00157 (R05928, EC 2.4.1.135). Catalysed by galactosylgalactosylxylosylprotein 3-beta-glucuronosyltransferase 3: b3gat3 (134005702).

[Reaction sequence 2]
1. (Gal)2 (GlcA)1 (Xyl)1 (Ser)1 => (Gal)2 (GlcA)1 (GlcNAc)1 (Xyl)1 (Ser)1. UDP-N-acetyl-D-glucosamine + G00157 <=> UDP + G00162 (R05930, EC 2.4.1.223). Catalysed by alpha-1,4-N-acetylglucosaminyltransferase EXTL2: extl2 (133990182); alpha-1,4-N-acetylglucosaminyltransferase EXTL3: extl3 (133997863).
2. (Gal)2 (GlcA)1 (GlcNAc)1 (Xyl)1 (Ser)1 => (Gal)2 (GlcA)2 (GlcNAc)1 (Xyl)1 (Ser)1. UDP-D-glucuronate + G00162 <=> UDP + G00163 (R05935, EC 2.4.1.225). Catalysed by glucuronyl/N-acetylglucosaminyl transferase EXT1: 133983502, ext1c (133996159), ext1b (133996406), 133997938; glucuronyl/N-acetylglucosaminyl transferase EXT2: ext2 (133984017).
3. (Gal)2 (GlcA)2 (GlcNAc)1 (Xyl)1 (Ser)1 => (Gal)2 (GlcA)2 (GlcNAc)2 (Xyl)1 (Ser)1. UDP-N-acetyl-D-glucosamine + G00163 <=> UDP + G00164 (R05936, EC 2.4.1.224). Catalysed by alpha-1,4-N-acetylglucosaminyltransferase EXTL3: extl3.

[Further reactions]
  G00164 + UDP-D-glucuronate <=> G00165 + UDP (R10138, EC 2.4.1.225). Catalysed by glucuronyl/N-acetylglucosaminyl transferase EXT1: 133983502, ext1c, ext1b, 133997938; glucuronyl/N-acetylglucosaminyl transferase EXT2: ext2.
  G00165 + UDP-N-acetyl-D-glucosamine <=> G13062 + UDP (R10139, EC 2.4.1.224). Catalysed by glucuronyl/N-acetylglucosaminyl transferase EXT1: 133983502, ext1c, ext1b, 133997938; glucuronyl/N-acetylglucosaminyl transferase EXT2: ext2.

[Other genes on the map]
  hs3st1l2 (133979518): (RefSeq) heparan sulfate (glucosamine) 3-O-sulfotransferase 1-like 2 [K01024; EC 2.8.2.23]
  hs3st1 (133986086): (RefSeq) heparan sulfate glucosamine 3-O-sulfotransferase 1 [K01024; EC 2.8.2.23]
  hs3st1l1 (133992134): (RefSeq) heparan sulfate (glucosamine) 3-O-sulfotransferase 1-like1 [K01024; EC 2.8.2.23]
  glceb (133985411): (RefSeq) D-glucuronyl C5-epimerase B [K01793; EC 5.1.3.17]
  hs2st1b (133985135): heparan sulfate 2-O-sulfotransferase HS2ST1 [K02513; EC 2.8.2.-]
  hs2st1a (133990857): heparan sulfate 2-O-sulfotransferase HS2ST1 [K02513; EC 2.8.2.-]
  hs6st1a (134001330): heparan sulfate 6-O-sulfotransferase HS6ST1 [K02514; EC 2.8.2.-]
  133985522: bifunctional heparan sulfate N-deacetylase/N-sulfotransferase 1-like [K02576; EC 3.5.1.-, 2.8.2.8]
  ndst2a (133991695): (RefSeq) bifunctional heparan sulfate N-deacetylase/N-sulfotransferase 2 [K02577; EC 3.5.1.-, 2.8.2.8]
  ndst3 (133991900): (RefSeq) bifunctional heparan sulfate N-deacetylase/N-sulfotransferase 4 isoform X1 [K02579; EC 3.5.1.-, 2.8.2.8]
  hs3st2 (133998963): (RefSeq) heparan sulfate glucosamine 3-O-sulfotransferase 2 [K07808; EC 2.8.2.29]
  134003524: heparan sulfate glucosamine 3-O-sulfotransferase 2-like [K07808; EC 2.8.2.29]
  hs3st3b1a (133999021): (RefSeq) heparan sulfate glucosamine 3-O-sulfotransferase 3B1a [K07809; EC 2.8.2.30]
  134003224: heparan sulfate glucosamine 3-O-sulfotransferase 3A1-like [K07809; EC 2.8.2.30]
  hs3st3l (134003491): (RefSeq) heparan sulfate (glucosamine) 3-O-sulfotransferase 3-like [K07809; EC 2.8.2.30]
  hs3st3b1b (134003922): (RefSeq) heparan sulfate glucosamine 3-O-sulfotransferase 3B1b [K07809; EC 2.8.2.30]
  hs6st2 (133985811): heparan sulfate 6-O-sulfotransferase HS6ST2 [K08102; EC 2.8.2.-]
  hs6st3b (133992993): heparan sulfate 6-O-sulfotransferase HS6ST3 [K08103; EC 2.8.2.-]
  134006655: heparan sulfate 6-O-sulfotransferase HS6ST3 [K08103; EC 2.8.2.-]
  133997778: heparan sulfate glucosamine 3-O-sulfotransferase 5 [K08104; EC 2.8.2.23]

This pathway is Glycosaminoglycan biosynthesis - heparan sulfate / heparin - Scomber scombrus (Atlantic mackerel).
KEGG pathway ssco00534
Class: Metabolism > Glycan biosynthesis and metabolism

[Modules complete in this genome]
  Glycosaminoglycan biosynthesis, linkage tetrasaccharide (M00057)
  Glycosaminoglycan biosynthesis, heparan sulfate backbone (M00059)
